RNA processing > pre-mRNA splicing > U2-type-intron-specific major spliceosome > U4/U6 small nuclear ribonucleoprotein particle (snRNP)
Davidia involucrata, MapMan bin assignment (PLAZA 5.0)

Identifier: 16.2.1.3
Parent bin: RNA processing > pre-mRNA splicing > U2-type-intron-specific major spliceosome
Child terms with annotated genes: RNA processing > pre-mRNA splicing > U2-type-intron-specific major spliceosome > U4/U6 small nuclear ribonucleoprotein particle (snRNP) > protein factor (PRPF3) (1); RNA processing > pre-mRNA splicing > U2-type-intron-specific major spliceosome > U4/U6 small nuclear ribonucleoprotein particle (snRNP) > protein factor (PRPF4) (1); RNA processing > pre-mRNA splicing > U2-type-intron-specific major spliceosome > U4/U6 small nuclear ribonucleoprotein particle (snRNP) > protein factor (PRPF31) (1); RNA processing > pre-mRNA splicing > U2-type-intron-specific major spliceosome > U4/U6 small nuclear ribonucleoprotein particle (snRNP) > protein factor (NHP2L1/SNU13) (5)

RNA processing > pre-mRNA splicing > U2-type-intron-specific major spliceosome > U4/U6 small nuclear ribonucleoprotein particle (snRNP) > protein factor (PRPF3) (1):
- Dinv31391

RNA processing > pre-mRNA splicing > U2-type-intron-specific major spliceosome > U4/U6 small nuclear ribonucleoprotein particle (snRNP) > protein factor (PRPF4) (1):
- Dinv30299

RNA processing > pre-mRNA splicing > U2-type-intron-specific major spliceosome > U4/U6 small nuclear ribonucleoprotein particle (snRNP) > protein factor (PRPF31) (1):
Dinv24871

RNA processing > pre-mRNA splicing > U2-type-intron-specific major spliceosome > U4/U6 small nuclear ribonucleoprotein particle (snRNP) > protein factor (NHP2L1/SNU13) (5):
Dinv35544, Dinv36532, Dinv36843, Dinv37118, Dinv38618
